Pathway: beta-Lactam resistance - Petroclostridium sp. X23
KEGG pathway petr01501
Organism: Petroclostridium sp. X23 (Prokaryotes > Bacteria > Clostridia > Petroclostridium)
Derived from the reference map by orthology, which does not show that the pathway is active here.
Class: Human Diseases > Drug resistance: antimicrobial

Interactions and regulation (reference wiring, genes placed by orthology)
nagZ indirectly inhibits QKW49_00655 [blaI]/QKW49_09455 [blaI].
QKW49_14650 [bla2] inhibits beta-Lactam antibiotics.
beta-Lactam antibiotics inhibits QKW49_00585 [mrcA], mrdA/QKW49_05615 [mrdA] and the complex of QKW49_09295 [acrB] group (QKW49_09295 [acrB], QKW49_16155 [acrB], QKW49_19475 [acrB], QKW49_23375 [acrB], QKW49_23600 [acrB]) + QKW49_09300 [acrA] group (QKW49_09300 [acrA], QKW49_16150 [acrA], QKW49_19470 [acrA], QKW49_23595 [acrA]).
beta-Lactam antibiotics activates QKW49_09460 [blaR1].
QKW49_09460 [blaR1] inhibits QKW49_00655 [blaI]/QKW49_09455 [blaI].

Genes
nagZ (QKW49_23730): beta-N-acetylhexosaminidase [K01207; EC 3.2.1.52]
QKW49_09460: M56 family metallopeptidase [K02172]
QKW49_00655: BlaI/MecI/CopY family transcriptional regulator [K02171]
QKW49_09455: BlaI/MecI/CopY family transcriptional regulator [K02171]
QKW49_08100: RNA ligase RtcB family protein [K18148]
QKW49_09300: efflux RND transporter periplasmic adaptor subunit [K03585]
QKW49_16150: efflux RND transporter periplasmic adaptor subunit [K03585]
QKW49_19470: efflux RND transporter periplasmic adaptor subunit [K03585]
QKW49_23595: efflux RND transporter periplasmic adaptor subunit [K03585]
QKW49_09295: efflux RND transporter permease subunit [K18138]
QKW49_16155: efflux RND transporter permease subunit [K18138]
QKW49_19475: efflux RND transporter permease subunit [K18138]
QKW49_23375: efflux RND transporter permease subunit [K18138]
QKW49_23600: efflux RND transporter permease subunit [K18138]
QKW49_00585: PBP1A family penicillin-binding protein [K05366; EC 2.4.99.28, 3.4.16.4]
mrdA (QKW49_04155): penicillin-binding protein 2 [K05515; EC 3.4.16.4]
QKW49_05615: penicillin-binding protein 2 [K05515; EC 3.4.16.4]
mrdA (QKW49_10240): penicillin-binding protein 2 [K05515; EC 3.4.16.4]
QKW49_14650: MBL fold metallo-hydrolase [K17837; EC 3.5.2.6]
